beta-Lactam resistance - Arachidicoccus ginsenosidimutans
KEGG pathway arb01501
Organism: Arachidicoccus ginsenosidimutans (Prokaryotes > Bacteria > Bacteroidota > Arachidicoccus)
Projected from a reference pathway through KEGG orthologs, so not all of it need apply to this organism.
Only part of this genome's gene assignments is listed here.
Class: Human Diseases > Drug resistance: antimicrobial

[Interactions and regulation (reference wiring, genes placed by orthology)]
A9P82_06660 [oxa] inhibits beta-Lactam antibiotics.
beta-Lactam antibiotics inhibits A9P82_05550 [mrcA], A9P82_11790 [mrdA], A9P82_14185 [ftsI] and the complex of A9P82_13905 [acrB] + A9P82_00130 [acrA] group (A9P82_00130 [acrA], A9P82_00555 [acrA], A9P82_07700 [acrA], A9P82_09020 [acrA], A9P82_09310 [acrA], A9P82_13900 [acrA]) + A9P82_00560 [tolC] group (A9P82_00560 [tolC], A9P82_07705 [tolC], A9P82_09035 [tolC], A9P82_10715 [tolC], A9P82_11690 [tolC], A9P82_13790 [tolC], A9P82_14905 [tolC], A9P82_00120 [oprM], A9P82_09300 [oprM], A9P82_13910 [oprM]).

[Genes]
A9P82_00130: efflux transporter periplasmic adaptor subunit [K03585]
A9P82_00555: hypothetical protein [K03585]
A9P82_07700: efflux transporter periplasmic adaptor subunit [K03585]
A9P82_09020: efflux transporter periplasmic adaptor subunit [K03585]
A9P82_09310: hypothetical protein [K03585]
A9P82_13900: efflux transporter periplasmic adaptor subunit [K03585]
A9P82_14185: peptidoglycan glycosyltransferase [K03587; EC 3.4.16.4]
A9P82_05550: peptidoglycan glycosyltransferase [K05366; EC 2.4.99.28, 3.4.16.4]
A9P82_11790: penicillin-binding protein 2 [K05515; EC 3.4.16.4]
A9P82_00560: hypothetical protein [K12340]
A9P82_07705: hypothetical protein [K12340]
A9P82_09035: transporter [K12340]
A9P82_10715: transporter [K12340]
A9P82_11690: hypothetical protein [K12340]
A9P82_13790: hypothetical protein [K12340]
A9P82_14905: transporter [K12340]
A9P82_06660: hypothetical protein [K17838; EC 3.5.2.6]
A9P82_13905: multidrug transporter AcrB [K18138]
A9P82_00120: hypothetical protein [K18139]
A9P82_09300: hypothetical protein [K18139]
A9P82_13910: RND transporter [K18139]
